MapMan bin: RNA biosynthesis > DNA-dependent RNA polymerase (Pol) complexes > Pol I-V shared regulatory components > subunit 5
Species: Vaccinium macrocarpon
Database: MapMan bin assignment (PLAZA 5.0)
Identifier: 15.1.6.3
Parent bin: RNA biosynthesis > DNA-dependent RNA polymerase (Pol) complexes > Pol I-V shared regulatory components

Genes assigned to this bin (4):
- vmacro07817
- vmacro07932
- vmacro16529
- vmacro20776
